Organism: Aequorivita soesokkakensis. Proteins placed by automatic annotation (unreviewed entries).

Other members. Genes: efp (A7A78_00095, A0A1A9LHI5)

Pathway: polypeptide chain elongation (protein biosynthesis) in Aequorivita soesokkakensis.
